MapMan bin: RNA processing > pre-mRNA splicing > U12-type-intron-specific minor spliceosome
Species: Cardamine hirsuta
Database: MapMan bin assignment (PLAZA 5.0)
Identifier: 16.2.4
Parent bin: RNA processing > pre-mRNA splicing
Child terms with annotated genes: RNA processing > pre-mRNA splicing > U12-type-intron-specific minor spliceosome > U11 small nuclear ribonucleoprotein particle (snRNP) (2); RNA processing > pre-mRNA splicing > U12-type-intron-specific minor spliceosome > U11/U12 small nuclear ribonucleoprotein particle (snRNP) (4); RNA processing > pre-mRNA splicing > U12-type-intron-specific minor spliceosome > splicing factor (RBM48) (1)

RNA processing > pre-mRNA splicing > U12-type-intron-specific minor spliceosome > U11 small nuclear ribonucleoprotein particle (snRNP) (2):
- CARHR078300
- CARHR141470

RNA processing > pre-mRNA splicing > U12-type-intron-specific minor spliceosome > U11/U12 small nuclear ribonucleoprotein particle (snRNP) (4):
- CARHR084880
- CARHR009190
- CARHR082580
- CARHR186830

RNA processing > pre-mRNA splicing > U12-type-intron-specific minor spliceosome > splicing factor (RBM48) (1):
CARHR120490
